Clusters of the STRING functional association network
Organism: Phaseolus vulgaris

Isoprenoid synthase domain superfamily, and IPP transferase: V7AD21_PHAVU, V7AE63_PHAVU, V7AG37_PHAVU, V7AG88_PHAVU, V7AHB0_PHAVU, V7AHQ1_PHAVU, V7AI88_PHAVU, V7AIB0_PHAVU, V7AIC0_PHAVU, V7AJF3_PHAVU, V7AJF9_PHAVU, V7ALI1_PHAVU, V7B3X9_PHAVU, V7B765_PHAVU, V7B8Q1_PHAVU, V7B8S5_PHAVU, V7B9N2_PHAVU, V7BAT1_PHAVU, V7BCT3_PHAVU, V7BI64_PHAVU, V7BQL5_PHAVU, V7BSM6_PHAVU, V7BTS6_PHAVU, V7BTS8_PHAVU, V7BUN0_PHAVU, V7BW14_PHAVU, V7BW63_PHAVU, V7BW90_PHAVU, V7BYP2_PHAVU, V7BYU8_PHAVU, V7BZZ3_PHAVU, V7C6V4_PHAVU, V7CB48_PHAVU, V7CCX8_PHAVU, V7CER8_PHAVU, V7CFV7_PHAVU, V7CHY0_PHAVU, V7CI92_PHAVU, V7CK96_PHAVU, V7CLZ7_PHAVU, V7CM64_PHAVU, V7CNF2_PHAVU, V7CYC5_PHAVU, V7CYN4_PHAVU, V7CZT9_PHAVU, V7D2A7_PHAVU, PHAVU_L002800g
Isoprenoid synthase domain superfamily: V7AD21_PHAVU, V7AHB0_PHAVU, V7AIB0_PHAVU, V7AIC0_PHAVU, V7AJF3_PHAVU, V7AJF9_PHAVU, V7ALI1_PHAVU, V7B765_PHAVU, V7B8Q1_PHAVU, V7B8S5_PHAVU, V7B9N2_PHAVU, V7BAT1_PHAVU, V7BQL5_PHAVU, V7BTS8_PHAVU, V7BUN0_PHAVU, V7C6V4_PHAVU, V7CCX8_PHAVU, V7CFV7_PHAVU, V7CHY0_PHAVU, V7CI92_PHAVU, V7CLZ7_PHAVU, V7CM64_PHAVU, V7CNF2_PHAVU, V7CYC5_PHAVU, V7CZT9_PHAVU, V7D2A7_PHAVU
Polyprenyl synthetase, and Decaprenyl diphosphate synthase-like superfamily: V7B765_PHAVU, V7B8Q1_PHAVU, V7B8S5_PHAVU, V7B9N2_PHAVU, V7BAT1_PHAVU, V7BTS8_PHAVU, V7CCX8_PHAVU, V7CFV7_PHAVU, V7CHY0_PHAVU, V7CI92_PHAVU, V7CNF2_PHAVU, V7CYC5_PHAVU, V7CZT9_PHAVU
Decaprenyl diphosphate synthase-like superfamily, and Polyprenyl synthetase: V7B8S5_PHAVU, V7CFV7_PHAVU, V7CHY0_PHAVU, V7CI92_PHAVU, V7CNF2_PHAVU
Polyprenyl synthetase, and Geranylgeranyl reductase family: V7B765_PHAVU, V7B9N2_PHAVU, V7BAT1_PHAVU, V7BTS8_PHAVU, V7CCX8_PHAVU, V7CZT9_PHAVU
Sesquiterpenoid and triterpenoid biosynthesis: V7AD21_PHAVU, V7AIB0_PHAVU, V7AIC0_PHAVU, V7AJF3_PHAVU, V7AJF9_PHAVU, V7ALI1_PHAVU, V7BQL5_PHAVU, V7BUN0_PHAVU, V7CLZ7_PHAVU, V7CM64_PHAVU
Sesquiterpenoid and triterpenoid biosynthesis: V7AD21_PHAVU, V7AIB0_PHAVU, V7ALI1_PHAVU, V7BQL5_PHAVU, V7CLZ7_PHAVU
IPP transferase, and Terpenoid backbone biosynthesis: V7AE63_PHAVU, V7AG37_PHAVU, V7AG88_PHAVU, V7AHQ1_PHAVU, V7AI88_PHAVU, V7B3X9_PHAVU, V7BCT3_PHAVU, V7BI64_PHAVU, V7BSM6_PHAVU, V7BTS6_PHAVU, V7BW14_PHAVU, V7BW63_PHAVU, V7BW90_PHAVU, V7BYP2_PHAVU, V7BYU8_PHAVU, V7BZZ3_PHAVU, V7CB48_PHAVU, V7CER8_PHAVU, V7CK96_PHAVU, V7CYN4_PHAVU, PHAVU_L002800g
IPP transferase, and Terpenoid backbone biosynthesis: V7AE63_PHAVU, V7AG37_PHAVU, V7AHQ1_PHAVU, V7AI88_PHAVU, V7BCT3_PHAVU, V7BI64_PHAVU, V7BSM6_PHAVU, V7BTS6_PHAVU, V7BW14_PHAVU, V7BW63_PHAVU, V7BW90_PHAVU, V7BZZ3_PHAVU, V7CB48_PHAVU, V7CER8_PHAVU, V7CK96_PHAVU, PHAVU_L002800g
Mixed, incl. IPP transferase, and Dimethylallyl diphosphate metabolic process: V7AE63_PHAVU, V7AG37_PHAVU, V7AHQ1_PHAVU, V7BCT3_PHAVU, V7BSM6_PHAVU, V7BTS6_PHAVU, V7BW90_PHAVU, V7CER8_PHAVU, V7CK96_PHAVU, PHAVU_L002800g
Polyprenyl synthetase, and Dimethylallyl diphosphate metabolic process: V7BCT3_PHAVU, V7BSM6_PHAVU, V7CER8_PHAVU, V7CK96_PHAVU, PHAVU_L002800g
Vitamin E metabolic process, and Dehydrodolichyl diphosphate synthase activity: V7AE02_PHAVU, V7AHC3_PHAVU, V7AK96_PHAVU, V7AV89_PHAVU, V7BFH9_PHAVU, V7BHC3_PHAVU, V7BHC8_PHAVU, V7BHH9_PHAVU, V7BI89_PHAVU, V7BJD4_PHAVU, V7BJS8_PHAVU, V7BJT1_PHAVU, V7BJT9_PHAVU, V7BJU2_PHAVU, V7BL18_PHAVU, V7BL23_PHAVU, V7BL24_PHAVU, V7BL31_PHAVU, V7BMW1_PHAVU, V7C987_PHAVU, V7CDH1_PHAVU, V7CIM8_PHAVU, V7CKL6_PHAVU, V7CWC3_PHAVU
UbiA prenyltransferase family: V7AK96_PHAVU, V7BHC3_PHAVU, V7BHC8_PHAVU, V7BHH9_PHAVU, V7BJD4_PHAVU, V7BJS8_PHAVU, V7BJT1_PHAVU, V7BJT9_PHAVU, V7BJU2_PHAVU, V7BL18_PHAVU, V7BL23_PHAVU, V7BL24_PHAVU, V7BL31_PHAVU, V7BMW1_PHAVU, V7C987_PHAVU
Vitamin E metabolic process: V7BHC3_PHAVU, V7BHH9_PHAVU, V7BJD4_PHAVU, V7BJT1_PHAVU, V7BJU2_PHAVU, V7BL18_PHAVU, V7BL24_PHAVU, V7BL31_PHAVU, V7BMW1_PHAVU, V7C987_PHAVU
SAM-binding methyltransferase MPBQ/MBSQ, and Homogentisate solanesyltransferase AtHST-like: V7BJD4_PHAVU, V7BL18_PHAVU, V7BL24_PHAVU, V7BMW1_PHAVU, V7C987_PHAVU
Dehydrodolichyl diphosphate synthase activity, and Tail specific protease: V7BI89_PHAVU, V7CDH1_PHAVU, V7CIM8_PHAVU, V7CKL6_PHAVU, V7CWC3_PHAVU
RAS processing, and Prenylcysteine methylesterase activity: V7B1V0_PHAVU, V7BJU1_PHAVU, V7BWN0_PHAVU, V7C104_PHAVU, V7C5G5_PHAVU, V7CGH6_PHAVU, V7CL91_PHAVU
Sterol biosynthetic process, and Squalene cyclase, C-terminal: V7AD53_PHAVU, V7AF77_PHAVU, V7AH63_PHAVU, V7AHW2_PHAVU, V7AI48_PHAVU, V7AKA9_PHAVU, V7ALW0_PHAVU, V7AN72_PHAVU, V7AQL6_PHAVU, V7ARB9_PHAVU, V7ARJ9_PHAVU, V7AS39_PHAVU, V7AT89_PHAVU, V7AU98_PHAVU, V7AWF5_PHAVU, V7AX94_PHAVU, V7AXD0_PHAVU, V7B1H4_PHAVU, V7B2F0_PHAVU, V7B835_PHAVU, V7BAU0_PHAVU, V7BD59_PHAVU, V7BHD4_PHAVU, V7BLX8_PHAVU, V7BM35_PHAVU, V7BNZ2_PHAVU, V7BP98_PHAVU, V7BPA3_PHAVU, V7BRV4_PHAVU, V7BRX1_PHAVU, V7BRY3_PHAVU, V7BS05_PHAVU, V7BSB6_PHAVU, V7BT89_PHAVU, V7BT95_PHAVU, V7BTD6_PHAVU, V7C1E6_PHAVU, V7C2J1_PHAVU, V7C2U7_PHAVU, V7C492_PHAVU, V7C4C8_PHAVU, V7C670_PHAVU, V7C6T7_PHAVU, V7CDR2_PHAVU, V7CH70_PHAVU, V7CIK2_PHAVU, V7CKP9_PHAVU, V7CNE8_PHAVU, V7CQ28_PHAVU, V7CQJ6_PHAVU, V7CQU9_PHAVU, V7CVJ9_PHAVU
Sterol biosynthetic process, and Squalene cyclase, C-terminal: V7AD53_PHAVU, V7AF77_PHAVU, V7AH63_PHAVU, V7AHW2_PHAVU, V7AI48_PHAVU, V7AKA9_PHAVU, V7ALW0_PHAVU, V7AN72_PHAVU, V7AQL6_PHAVU, V7ARB9_PHAVU, V7ARJ9_PHAVU, V7AS39_PHAVU, V7AT89_PHAVU, V7AU98_PHAVU, V7AWF5_PHAVU, V7AXD0_PHAVU, V7B2F0_PHAVU, V7B835_PHAVU, V7BAU0_PHAVU, V7BD59_PHAVU, V7BHD4_PHAVU, V7BLX8_PHAVU, V7BM35_PHAVU, V7BNZ2_PHAVU, V7BP98_PHAVU, V7BPA3_PHAVU, V7BRV4_PHAVU, V7BRX1_PHAVU, V7BRY3_PHAVU, V7BSB6_PHAVU, V7BT89_PHAVU, V7BTD6_PHAVU, V7C2J1_PHAVU, V7C2U7_PHAVU, V7C492_PHAVU, V7C4C8_PHAVU, V7C670_PHAVU, V7C6T7_PHAVU, V7CDR2_PHAVU, V7CH70_PHAVU, V7CIK2_PHAVU, V7CKP9_PHAVU, V7CNE8_PHAVU, V7CQ28_PHAVU, V7CQJ6_PHAVU, V7CQU9_PHAVU, V7CVJ9_PHAVU
Sterol biosynthetic process, and Terpene synthase, conserved site: V7AD53_PHAVU, V7AF77_PHAVU, V7AH63_PHAVU, V7AHW2_PHAVU, V7AI48_PHAVU, V7AKA9_PHAVU, V7ALW0_PHAVU, V7AN72_PHAVU, V7AQL6_PHAVU, V7ARB9_PHAVU, V7ARJ9_PHAVU, V7AS39_PHAVU, V7AT89_PHAVU, V7AU98_PHAVU, V7AWF5_PHAVU, V7AXD0_PHAVU, V7B2F0_PHAVU, V7B835_PHAVU, V7BAU0_PHAVU, V7BD59_PHAVU, V7BHD4_PHAVU, V7BLX8_PHAVU, V7BM35_PHAVU, V7BNZ2_PHAVU, V7BRV4_PHAVU, V7BSB6_PHAVU, V7BTD6_PHAVU, V7C2J1_PHAVU, V7C2U7_PHAVU, V7C492_PHAVU, V7C4C8_PHAVU, V7C670_PHAVU, V7C6T7_PHAVU, V7CDR2_PHAVU, V7CH70_PHAVU, V7CIK2_PHAVU, V7CKP9_PHAVU, V7CNE8_PHAVU, V7CQ28_PHAVU, V7CQJ6_PHAVU, V7CQU9_PHAVU, V7CVJ9_PHAVU
Steroid biosynthesis, and Terpene synthase, conserved site: V7AD53_PHAVU, V7AF77_PHAVU, V7AH63_PHAVU, V7AHW2_PHAVU, V7AI48_PHAVU, V7AKA9_PHAVU, V7ALW0_PHAVU, V7AN72_PHAVU, V7AQL6_PHAVU, V7ARB9_PHAVU, V7ARJ9_PHAVU, V7AS39_PHAVU, V7AT89_PHAVU, V7AU98_PHAVU, V7AXD0_PHAVU, V7B2F0_PHAVU, V7BHD4_PHAVU, V7BNZ2_PHAVU, V7BSB6_PHAVU, V7BTD6_PHAVU, V7C2U7_PHAVU, V7C492_PHAVU, V7C4C8_PHAVU, V7C670_PHAVU, V7C6T7_PHAVU, V7CH70_PHAVU, V7CKP9_PHAVU, V7CQ28_PHAVU, V7CQJ6_PHAVU, V7CQU9_PHAVU, V7CVJ9_PHAVU
Steroid biosynthesis, and Terpene synthase, conserved site: V7AF77_PHAVU, V7AI48_PHAVU, V7AKA9_PHAVU, V7ALW0_PHAVU, V7AN72_PHAVU, V7AQL6_PHAVU, V7ARB9_PHAVU, V7ARJ9_PHAVU, V7AS39_PHAVU, V7AT89_PHAVU, V7AU98_PHAVU, V7AXD0_PHAVU, V7B2F0_PHAVU, V7BHD4_PHAVU, V7BNZ2_PHAVU, V7BTD6_PHAVU, V7C2U7_PHAVU, V7C492_PHAVU, V7C4C8_PHAVU, V7C6T7_PHAVU, V7CH70_PHAVU, V7CKP9_PHAVU, V7CQ28_PHAVU, V7CQJ6_PHAVU, V7CQU9_PHAVU, V7CVJ9_PHAVU
Steroid biosynthesis: V7AF77_PHAVU, V7AI48_PHAVU, V7AKA9_PHAVU, V7ALW0_PHAVU, V7AQL6_PHAVU, V7ARJ9_PHAVU, V7AS39_PHAVU, V7AT89_PHAVU, V7AU98_PHAVU, V7AXD0_PHAVU, V7B2F0_PHAVU, V7BHD4_PHAVU, V7BNZ2_PHAVU, V7C2U7_PHAVU, V7C492_PHAVU, V7C6T7_PHAVU, V7CH70_PHAVU, V7CKP9_PHAVU, V7CQU9_PHAVU, V7CVJ9_PHAVU
Steroid biosynthesis: V7AF77_PHAVU, V7AI48_PHAVU, V7ALW0_PHAVU, V7AQL6_PHAVU, V7ARJ9_PHAVU, V7AT89_PHAVU, V7AU98_PHAVU, V7AXD0_PHAVU, V7B2F0_PHAVU, V7BHD4_PHAVU, V7C2U7_PHAVU, V7C6T7_PHAVU
Mixed, incl. C-4 methylsterol oxidase activity, and 3-beta-hydroxysteroid dehydrogenase/C4-decarboxylase activity: V7AF77_PHAVU, V7ALW0_PHAVU, V7ARJ9_PHAVU, V7AU98_PHAVU, V7AXD0_PHAVU, V7B2F0_PHAVU, V7BHD4_PHAVU
Terpene synthase, conserved site, and Squalene epoxidase: V7ARB9_PHAVU, V7BTD6_PHAVU, V7C4C8_PHAVU, V7CQ28_PHAVU, V7CQJ6_PHAVU
Sterol 24-C-methyltransferase activity, and Cholesterol biosynthesis via lathosterol: V7AD53_PHAVU, V7AH63_PHAVU, V7AHW2_PHAVU, V7BSB6_PHAVU, V7C670_PHAVU
Isopentenyl diphosphate biosynthetic process, mevalonate pathway, and Hydroxymethylglutaryl-coenzyme A reductase: V7AWF5_PHAVU, V7BAU0_PHAVU, V7BD59_PHAVU, V7BLX8_PHAVU, V7BM35_PHAVU, V7C2J1_PHAVU, V7CNE8_PHAVU
Tryptophan catabolism, and Putative cyclase: V7BAG6_PHAVU, V7BB26_PHAVU, V7BB29_PHAVU, V7BBS2_PHAVU, V7BD30_PHAVU, V7BE89_PHAVU, V7C5Y2_PHAVU, V7CH14_PHAVU, V7CMU9_PHAVU, V7CQ82_PHAVU, V7CR47_PHAVU, V7CUF3_PHAVU, V7CV39_PHAVU, V7CVE8_PHAVU, V7CWE8_PHAVU
Putative cyclase, and Monooxygenase/2-heptyl-3-hydroxy-4(1H)-quinolone synthase: V7BAG6_PHAVU, V7BB29_PHAVU, V7BBS2_PHAVU, V7BD30_PHAVU, V7BE89_PHAVU, V7CMU9_PHAVU
Tryptophan catabolism, and Pheophorbide a oxygenase: V7C5Y2_PHAVU, V7CR47_PHAVU, V7CV39_PHAVU, V7CVE8_PHAVU, V7CWE8_PHAVU
Carotenoid biosynthesis, and Isopentenyl diphosphate biosynthetic process, methylerythritol 4-phosphate pathway: V7AHN6_PHAVU, V7AJN9_PHAVU, V7ALV6_PHAVU, V7ALV9_PHAVU, V7ANI5_PHAVU, V7ATQ4_PHAVU, V7AYI6_PHAVU, V7AYS0_PHAVU, V7B2G8_PHAVU, V7B4Y6_PHAVU, V7BD06_PHAVU, V7BHG4_PHAVU, V7BII3_PHAVU, V7BJD6_PHAVU, V7BJP5_PHAVU, V7BJQ1_PHAVU, V7BMF1_PHAVU, V7BRN5_PHAVU, V7BVQ7_PHAVU, V7C4J5_PHAVU, V7C9D1_PHAVU, V7C9Z4_PHAVU, V7CB21_PHAVU, V7CB56_PHAVU, V7CBE6_PHAVU, V7CE84_PHAVU, V7CEX1_PHAVU, V7CFA9_PHAVU, V7CG70_PHAVU, V7CI70_PHAVU, V7CIR5_PHAVU, V7CMP0_PHAVU, V7CTW3_PHAVU, V7CUZ3_PHAVU, V7CWA9_PHAVU, V7CXJ5_PHAVU, V7D270_PHAVU, V7D3F8_PHAVU
Carotenoid biosynthesis, and Isopentenyl diphosphate biosynthetic process, methylerythritol 4-phosphate pathway: V7AJN9_PHAVU, V7ALV9_PHAVU, V7ANI5_PHAVU, V7ATQ4_PHAVU, V7AYI6_PHAVU, V7AYS0_PHAVU, V7B2G8_PHAVU, V7BD06_PHAVU, V7BHG4_PHAVU, V7BII3_PHAVU, V7BJD6_PHAVU, V7BJP5_PHAVU, V7BJQ1_PHAVU, V7BMF1_PHAVU, V7BRN5_PHAVU, V7BVQ7_PHAVU, V7C4J5_PHAVU, V7C9Z4_PHAVU, V7CB21_PHAVU, V7CB56_PHAVU, V7CBE6_PHAVU, V7CE84_PHAVU, V7CEX1_PHAVU, V7CIR5_PHAVU, V7CMP0_PHAVU, V7CWA9_PHAVU, V7CXJ5_PHAVU, V7D270_PHAVU, V7D3F8_PHAVU
Carotenoid biosynthesis: V7AJN9_PHAVU, V7ALV9_PHAVU, V7AYI6_PHAVU, V7AYS0_PHAVU, V7B2G8_PHAVU, V7BD06_PHAVU, V7BHG4_PHAVU, V7BII3_PHAVU, V7BJD6_PHAVU, V7BJQ1_PHAVU, V7BMF1_PHAVU, V7BRN5_PHAVU, V7BVQ7_PHAVU, V7C4J5_PHAVU, V7CEX1_PHAVU, V7CIR5_PHAVU, V7CWA9_PHAVU, V7CXJ5_PHAVU, V7D270_PHAVU, V7D3F8_PHAVU
Xanthophyll biosynthetic process, and Beta-carotene isomerase activity: V7ALV9_PHAVU, V7B2G8_PHAVU, V7BD06_PHAVU, V7BHG4_PHAVU, V7BJD6_PHAVU, V7BRN5_PHAVU, V7BVQ7_PHAVU, V7C4J5_PHAVU, V7CEX1_PHAVU, V7CIR5_PHAVU, V7CWA9_PHAVU, V7CXJ5_PHAVU
Beta-carotene isomerase activity, and Xanthophyll biosynthetic process: V7B2G8_PHAVU, V7BD06_PHAVU, V7BHG4_PHAVU, V7BJD6_PHAVU, V7CWA9_PHAVU, V7CXJ5_PHAVU
Mixed, incl. Zeaxanthin epoxidase, and VDE lipocalin domain: V7ALV9_PHAVU, V7BRN5_PHAVU, V7BVQ7_PHAVU, V7C4J5_PHAVU, V7CEX1_PHAVU, V7CIR5_PHAVU
Carotene biosynthetic process, and Etioplast organization: V7AYS0_PHAVU, V7BII3_PHAVU, V7BJQ1_PHAVU, V7BMF1_PHAVU, V7D270_PHAVU, V7D3F8_PHAVU
Isopentenyl diphosphate biosynthetic process, methylerythritol 4-phosphate pathway, and 1-deoxy-D-xylulose-5-phosphate synthase activity: V7ANI5_PHAVU, V7ATQ4_PHAVU, V7BJP5_PHAVU, V7C9Z4_PHAVU, V7CB21_PHAVU, V7CB56_PHAVU, V7CBE6_PHAVU, V7CMP0_PHAVU
Mixed, incl. GTP binding protein, second domain, and ABC-transporter extension domain: V7APS0_PHAVU, V7AS54_PHAVU, V7AV98_PHAVU, V7AVF8_PHAVU, V7BMZ2_PHAVU, V7BRM4_PHAVU, V7CGW8_PHAVU
